Pathway: Taurine and hypotaurine metabolism - Silicimonas algicola
KEGG pathway salo00430
Organism: Silicimonas algicola (Prokaryotes > Bacteria > Alphaproteobacteria > Silicimonas)
Derived from the reference map by orthology, which does not show that the pathway is active here.
Class: Metabolism > Metabolism of other amino acids

[Reactions]
  Taurine => 5-L-Glutamyl-taurine. (5-L-Glutamyl)-peptide + Taurine <=> Peptide + 5-L-Glutamyl-taurine (R01687, EC 2.3.2.2). Catalysed by gamma-glutamyltranspeptidase / glutathione hydrolase: EF888_01190, EF888_14555.
  L-Alanine <=> Pyruvate. L-Alanine + NAD+ + H2O <=> Pyruvate + Ammonia + NADH + H+ (R00396, EC 1.4.1.1). Catalysed by alanine dehydrogenase: ald (EF888_18855).
